Organism: Caenorhabditis briggsae. Proteins placed by automatic annotation (unreviewed entries).

Sub-pathway: S-adenosylmethioninamine from S-adenosyl-L-methionine
Step 1 of 1: adenosylmethionine decarboxylase (EC 4.1.1.50). Genes: smd-1 (CBG18863, A8XU83)
  S-adenosyl-L-methionine + H(+) = S-adenosyl 3-(methylsulfanyl)propylamine + CO2 [RHEA:15981]

Pathway: S-adenosylmethioninamine biosynthesis (amine and polyamine biosynthesis) in Caenorhabditis briggsae.
